Pentose phosphate pathway in Legionella drancourtii LLAP12

Class: Carbohydrate degradation. Proteins placed by automatic annotation (unreviewed entries).

Sub-pathway: D-ribulose 5-phosphate from D-glucose 6-phosphate (oxidative stage)
Step 1 of 3: glucose-6-phosphate dehydrogenase (NADP(+)) (EC 1.1.1.49); glucose-6-phosphate dehydrogenase [NAD(P)(+)] (EC 1.1.1.363). Genes: zwf (LDG_8464, G9ET35)
  D-glucose 6-phosphate + NADP(+) = 6-phospho-D-glucono-1,5-lactone + NADPH + H(+) [RHEA:15841]
Step 2 of 3: 6-phosphogluconolactonase (EC 3.1.1.31). Genes: pgl (LDG_8465, G9ET36)
  6-phospho-D-glucono-1,5-lactone + H2O = 6-phospho-D-gluconate + H(+) [RHEA:12556]
